EMBL GEMs Halanaerobium salsuginis ATCC 51327: Fatty acid activation
Organism: Halanaerobium salsuginis ATCC 51327
4 reactions and 2 genes.
The model file names no subsystems; reactions are grouped by the subsystem or pathway that their identifiers have in BiGG, VMH, KEGG or MetaCyc, so a group may be only a fragment of its pathway.

- ATP + CoA + Hexadecanoate (n-C16:0) → AMP + Palmitoyl-CoA (n-C16:0CoA) + Diphosphate in the cytosol. Fatty acid  CoA ligase  hexadecanoate (EC 6.2.1.3), encoded by WP_089860507.1 or WP_089861810.1.
- ATP + CoA + Hexadecenoate (n-C16:1) → AMP + Hexadecenoyl-CoA (n-C16:1CoA) + Diphosphate in the cytosol. Fatty acid  CoA ligase  hexadecenoate, encoded by WP_089860507.1.
- ATP + CoA + Octadecanoate (n-C18:0) → AMP + Diphosphate + Stearoyl-CoA (n-C18:0CoA) in the cytosol. Fatty acid  CoA ligase  octadecanoate (EC 6.2.1.3), encoded by WP_089861810.1.
- ATP + CoA + Octadecenoate (n-C18:1) → AMP + Octadecenoyl-CoA (n-C18:1CoA) + Diphosphate in the cytosol. Fatty acid  CoA ligase  octadecenoate, encoded by WP_089860507.1.

Genes: WP_089860507.1, WP_089861810.1